Lipoic acid metabolism - Pseudomonas fulva
KEGG pathway pfv00785
Organism: Pseudomonas fulva (Prokaryotes > Bacteria > other Gammaproteobacteria > Pseudomonas)
The steps and any description are KEGG's general ones. This genome's genes are matched to them by orthology.
Class: Metabolism > Metabolism of cofactors and vitamins

Pyruvate oxidation, pyruvate => acetyl-CoA (module M00307, complete in this genome)
Step 1: Pyruvate + Thiamin diphosphate => 2-(alpha-Hydroxyethyl)thiamine diphosphate. Pyruvate + Thiamin diphosphate <=> 2-(alpha-Hydroxyethyl)thiamine diphosphate + CO2 (R00014, EC 1.2.4.1). Catalysed by pyruvate dehydrogenase E1 component: Psefu_4193.
Step 2: 2-(alpha-Hydroxyethyl)thiamine diphosphate + Enzyme N6-(lipoyl)lysine <=> [Dihydrolipoyllysine-residue acetyltransferase] S-acetyldihydrolipoyllysine + Thiamin diphosphate (R03270, EC 1.2.4.1). Catalysed by pyruvate dehydrogenase E1 component: Psefu_4193.
Step 3: [Dihydrolipoyllysine-residue acetyltransferase] S-acetyldihydrolipoyllysine => Acetyl-CoA + Enzyme N6-(dihydrolipoyl)lysine. Acetyl-CoA + Enzyme N6-(dihydrolipoyl)lysine <=> CoA + [Dihydrolipoyllysine-residue acetyltransferase] S-acetyldihydrolipoyllysine (R02569, EC 2.3.1.12). Catalysed by pyruvate dehydrogenase E2 component (dihydrolipoyllysine-residue acetyltransferase): Psefu_4194.
* Alternative to steps 1-3: Pyruvate => Acetyl-CoA. Pyruvate + CoA + NAD+ <=> Acetyl-CoA + CO2 + NADH + H+ (R00209, EC 1.2.1.104). Catalysed by pyruvate dehydrogenase E1 component: Psefu_4193; dihydrolipoyl dehydrogenase: Psefu_2491; pyruvate dehydrogenase E2 component (dihydrolipoyllysine-residue acetyltransferase): Psefu_4194.
Step 4: Enzyme N6-(dihydrolipoyl)lysine <=> Enzyme N6-(lipoyl)lysine. Enzyme N6-(dihydrolipoyl)lysine + NAD+ <=> Enzyme N6-(lipoyl)lysine + NADH + H+ (R07618, EC 1.8.1.4). Catalysed by dihydrolipoyl dehydrogenase: Psefu_2491.

Lipoic acid biosynthesis, plants and bacteria, octanoyl-ACP => dihydrolipoyl-E2/H (module M00881, complete in this genome)
Step 1: Octanoyl-[acp] => [Lipoyl-carrier protein E2]-N6-octanoyl-L-lysine. Octanoyl-[acp] + Lipoyl-carrier protein E2 <=> [Lipoyl-carrier protein E2]-N6-octanoyl-L-lysine + Acyl-carrier protein (R12427, EC 2.3.1.181). Catalysed by lipoyl(octanoyl) transferase: Psefu_3620.
Step 2: [Lipoyl-carrier protein E2]-N6-octanoyl-L-lysine => Enzyme N6-(dihydrolipoyl)lysine. [Lipoyl-carrier protein E2]-N6-octanoyl-L-lysine + [Fe-S] cluster scaffold protein carrying a [4Fe-4S]2+ cluster + 2 S-Adenosyl-L-methionine + 2 Reduced [2Fe-2S] ferredoxin + 8 H+ <=> Enzyme N6-(dihydrolipoyl)lysine + [Fe-S] cluster scaffold protein + 2 Hydrogen sulfide + 4 Fe2+ + 2 L-Methionine + 2 5'-Deoxyadenosine + 2 Oxidized [2Fe-2S] ferredoxin (R12423, EC 2.8.1.8). Catalysed by lipoyl synthase: Psefu_3619.
Step 3: From the substrate of step 1: Octanoyl-[acp] => [Glycine cleavage system H]-N6-octanoyl-L-lysine. Octanoyl-[acp] + Glycine cleavage system H <=> [Glycine cleavage system H]-N6-octanoyl-L-lysine + Acyl-carrier protein (R12428, EC 2.3.1.181). Catalysed by lipoyl(octanoyl) transferase: Psefu_3620.
Step 4: [Glycine cleavage system H]-N6-octanoyl-L-lysine => Dihydrolipoylprotein. [Glycine cleavage system H]-N6-octanoyl-L-lysine + [Fe-S] cluster scaffold protein carrying a [4Fe-4S]2+ cluster + 2 S-Adenosyl-L-methionine + 2 Reduced [2Fe-2S] ferredoxin + 8 H+ <=> Dihydrolipoylprotein + [Fe-S] cluster scaffold protein + 2 Hydrogen sulfide + 4 Fe2+ + 2 L-Methionine + 2 5'-Deoxyadenosine + 2 Oxidized [2Fe-2S] ferredoxin (R12424, EC 2.8.1.8). Catalysed by lipoyl synthase: Psefu_3619.

Glycine cleavage system (module M00621, complete in this genome)
Step 1: Glycine + Lipoylprotein <=> [Protein]-S8-aminomethyldihydrolipoyllysine + CO2 (R03425, EC 1.4.4.2). Catalysed by glycine cleavage system P protein (glycine dehydrogenase): Psefu_1021.
Step 2: [Protein]-S8-aminomethyldihydrolipoyllysine + Tetrahydrofolate <=> Dihydrolipoylprotein + 5,10-Methylenetetrahydrofolate + Ammonia (R04125, EC 2.1.2.10). Catalysed by glycine cleavage system T protein (aminomethyltransferase): Psefu_0501, Psefu_1020.
Step 3: Dihydrolipoylprotein <=> Lipoylprotein. Dihydrolipoylprotein + NAD+ <=> Lipoylprotein + NADH + H+ (R03815, EC 1.8.1.4). Catalysed by dihydrolipoyl dehydrogenase: Psefu_2491.
Step 4: From the substrate of step 2: Glycine + Tetrahydrofolate => Ammonia + 5,10-Methylenetetrahydrofolate. Glycine + Tetrahydrofolate + NAD+ <=> 5,10-Methylenetetrahydrofolate + Ammonia + CO2 + NADH + H+ (R01221, EC 1.4.1.27). Catalysed by glycine cleavage system P protein (glycine dehydrogenase): Psefu_1021; dihydrolipoyl dehydrogenase: Psefu_2491; glycine cleavage system T protein (aminomethyltransferase): Psefu_0501, Psefu_1020; glycine cleavage system H protein: Psefu_0502, Psefu_1022.

Further reactions
* 2-Oxoglutarate + Thiamin diphosphate => 3-Carboxy-1-hydroxypropyl-ThPP. 2-Oxoglutarate + Thiamin diphosphate <=> 3-Carboxy-1-hydroxypropyl-ThPP + CO2 (R00621, EC 1.2.4.2). Catalysed by 2-oxoglutarate dehydrogenase E1 component: Psefu_2493.
* 3-Carboxy-1-hydroxypropyl-ThPP + Enzyme N6-(lipoyl)lysine <=> [Dihydrolipoyllysine-residue succinyltransferase] S-succinyldihydrolipoyllysine + Thiamin diphosphate (R03316, EC 1.2.4.2). Catalysed by 2-oxoglutarate dehydrogenase E1 component: Psefu_2493.
* [Dihydrolipoyllysine-residue succinyltransferase] S-glutaryldihydrolipoyllysine => Enzyme N6-(dihydrolipoyl)lysine + Glutaryl-CoA. Glutaryl-CoA + Enzyme N6-(dihydrolipoyl)lysine <=> CoA + [Dihydrolipoyllysine-residue succinyltransferase] S-glutaryldihydrolipoyllysine (R02571, EC 2.3.1.61). Catalysed by 2-oxoglutarate dehydrogenase E2 component (dihydrolipoamide succinyltransferase): Psefu_2492.
* [Dihydrolipoyllysine-residue succinyltransferase] S-succinyldihydrolipoyllysine => Succinyl-CoA + Enzyme N6-(dihydrolipoyl)lysine. Succinyl-CoA + Enzyme N6-(dihydrolipoyl)lysine <=> CoA + [Dihydrolipoyllysine-residue succinyltransferase] S-succinyldihydrolipoyllysine (R02570, EC 2.3.1.61). Catalysed by 2-oxoglutarate dehydrogenase E2 component (dihydrolipoamide succinyltransferase): Psefu_2492.

Compounds on the reference map, across all species
CO2; Ammonia; Pyruvate; Acetyl-CoA; 2-Oxoglutarate; Glycine; Thiamin diphosphate; Succinyl-CoA; Tetrahydrofolate; 3-Methyl-2-oxobutanoic acid; 5,10-Methylenetetrahydrofolate; 4-Methyl-2-oxopentanoate; 2-Oxoadipate; Glutaryl-CoA; 2-Methylpropanoyl-CoA; (S)-3-Methyl-2-oxopentanoic acid; [Protein]-S8-aminomethyldihydrolipoyllysine; Octanoyl-CoA; Lipoylprotein; Dihydrolipoate; 3-Methylbutanoyl-CoA; Dihydrolipoylprotein; 2-(alpha-Hydroxyethyl)thiamine diphosphate; 3-Carboxy-1-hydroxypropyl-ThPP; Octanoyl-[acp]; [Dihydrolipoyllysine-residue succinyltransferase] S-glutaryldihydrolipoyllysine; Octanoic acid; Enzyme N6-(lipoyl)lysine; Enzyme N6-(dihydrolipoyl)lysine; 3-Methyl-1-hydroxybutyl-ThPP; [Dihydrolipoyllysine-residue (2-methylpropanoyl)transferase] S-(3-methylbutanoyl)dihydrolipoyllysine; 2-Methyl-1-hydroxypropyl-ThPP; [Dihydrolipoyllysine-residue (2-methylpropanoyl)transferase] S-(2-methylpropanoyl)dihydrolipoyllysine; 2-Methyl-1-hydroxybutyl-ThPP; [Dihydrolipoyllysine-residue (2-methylpropanoyl)transferase] S-(2-methylbutanoyl)dihydrolipoyllysine; (S)-2-Methylbutanoyl-CoA; Lipoyl-AMP; (R)-Lipoate; [Dihydrolipoyllysine-residue succinyltransferase] S-succinyldihydrolipoyllysine; [Dihydrolipoyllysine-residue acetyltransferase] S-acetyldihydrolipoyllysine; [Glycine cleavage system H]-N6-octanoyl-L-lysine; [Lipoyl-carrier protein E2]-N6-octanoyl-L-lysine; Dihydrolipoyl-AMP; 4-Carboxy-1-hydroxybutyryl-ThPP

Modules complete in this genome
* Glycine cleavage system (M00621)
* Pyruvate oxidation, pyruvate => acetyl-CoA (M00307)
* Lipoic acid biosynthesis, plants and bacteria, octanoyl-ACP => dihydrolipoyl-E2/H (M00881)

Related pathways
* Citrate cycle (TCA cycle); Fatty acid biosynthesis; Glycine, serine and threonine metabolism; Valine, leucine and isoleucine degradation; Lysine degradation; Pyruvate metabolism
